DUMP biosynthesis in Tropicimonas isoalkanivorans

Class: Pyrimidine metabolism. Proteins placed by automatic annotation (unreviewed entries).

Sub-pathway: dUMP from dCTP (dUTP route)
Step 2 of 2: dUTP diphosphatase (EC 3.6.1.23). Genes: dut (SAMN04488094_104155, A0A1I1INW6)
  dUTP + H2O = dUMP + diphosphate + H(+) [RHEA:10248]
